Aminoacyl-tRNA biosynthesis - Metamycoplasma hyosynoviae
KEGG pathway mhyv00970
Organism: Metamycoplasma hyosynoviae (Prokaryotes > Bacteria > Mycoplasmatota > Metamycoplasma)
The steps and any description are KEGG's general ones. This genome's genes are matched to them by orthology.
Class: Genetic Information Processing > Translation

## Reactions
- L-Tyrosine => L-Tyrosyl-tRNA(Tyr). ATP + L-Tyrosine + tRNA(Tyr) <=> AMP + Diphosphate + L-Tyrosyl-tRNA(Tyr) (R02918, EC 6.1.1.1). Catalysed by tyrosyl-tRNA synthetase: MHSN_02735.
- L-Alanine => L-Alanyl-tRNA. ATP + L-Alanine + tRNA(Ala) <=> AMP + Diphosphate + L-Alanyl-tRNA (R03038, EC 6.1.1.7). Catalysed by alanyl-tRNA synthetase: MHSN_03400.
- L-Arginine => L-Arginyl-tRNA(Arg). ATP + L-Arginine + tRNA(Arg) <=> AMP + Diphosphate + L-Arginyl-tRNA(Arg) (R03646, EC 6.1.1.19). Catalysed by arginyl-tRNA synthetase: MHSN_01405.
- L-Asparagine => L-Asparaginyl-tRNA(Asn). ATP + L-Asparagine + tRNA(Asn) <=> AMP + Diphosphate + L-Asparaginyl-tRNA(Asn) (R03648, EC 6.1.1.22). Catalysed by asparaginyl-tRNA synthetase: MHSN_00490.
- L-Asparaginyl-tRNA(Asn) => L-Aspartyl-tRNA(Asn). L-Asparaginyl-tRNA(Asn) + L-Glutamate + Orthophosphate + ADP <=> L-Aspartyl-tRNA(Asn) + L-Glutamine + ATP + H2O (R04212, EC 6.3.5.6). Catalysed by aspartyl-tRNA(Asn)/glutamyl-tRNA(Gln) amidotransferase subunit A: MHSN_03000; aspartyl-tRNA(Asn)/glutamyl-tRNA(Gln) amidotransferase subunit B: MHSN_02995.
- L-Cysteine => L-Cysteinyl-tRNA(Cys). ATP + L-Cysteine + tRNA(Cys) <=> AMP + Diphosphate + L-Cysteinyl-tRNA(Cys) (R03650, EC 6.1.1.16). Catalysed by cysteinyl-tRNA synthetase: MHSN_01410.
- L-Glutamate => L-Glutamyl-tRNA(Gln). ATP + L-Glutamate + tRNA(Gln) <=> AMP + Diphosphate + L-Glutamyl-tRNA(Gln) (R03651, EC 6.1.1.24). Catalysed by nondiscriminating glutamyl-tRNA synthetase: MHSN_00530.
- Glutaminyl-tRNA => L-Glutamyl-tRNA(Gln). Glutaminyl-tRNA + L-Glutamate + Orthophosphate + ADP <=> L-Glutamyl-tRNA(Gln) + L-Glutamine + ATP + H2O (R03905, EC 6.3.5.7). Catalysed by aspartyl-tRNA(Asn)/glutamyl-tRNA(Gln) amidotransferase subunit A: MHSN_03000; aspartyl-tRNA(Asn)/glutamyl-tRNA(Gln) amidotransferase subunit B: MHSN_02995.
- Glycine => Glycyl-tRNA(Gly). ATP + Glycine + tRNA(Gly) <=> AMP + Diphosphate + Glycyl-tRNA(Gly) (R03654, EC 6.1.1.14). Catalysed by glycyl-tRNA synthetase: MHSN_02510.
- L-Histidine => L-Histidyl-tRNA(His). ATP + L-Histidine + tRNA(His) <=> AMP + Diphosphate + L-Histidyl-tRNA(His) (R03655, EC 6.1.1.21). Catalysed by histidyl-tRNA synthetase: MHSN_02595.
- L-Isoleucine => L-Isoleucyl-tRNA(Ile). ATP + L-Isoleucine + tRNA(Ile) <=> AMP + Diphosphate + L-Isoleucyl-tRNA(Ile) (R03656, EC 6.1.1.5). Catalysed by isoleucyl-tRNA synthetase: MHSN_01310.
- L-Leucine => L-Leucyl-tRNA. ATP + L-Leucine + tRNA(Leu) <=> AMP + Diphosphate + L-Leucyl-tRNA (R03657, EC 6.1.1.4). Catalysed by leucyl-tRNA synthetase: MHSN_02810.
- L-Lysine => L-Lysyl-tRNA. ATP + L-Lysine + tRNA(Lys) <=> AMP + Diphosphate + L-Lysyl-tRNA (R03658, EC 6.1.1.6). Catalysed by lysyl-tRNA synthetase, class II: MHSN_00950.
- L-Methionine => L-Methionyl-tRNA. ATP + L-Methionine + tRNA(Met) <=> AMP + Diphosphate + L-Methionyl-tRNA (R03659, EC 6.1.1.10). Catalysed by methionyl-tRNA synthetase: MHSN_01645.
- L-Methionyl-tRNA + 10-Formyltetrahydrofolate <=> Tetrahydrofolate + N-Formylmethionyl-tRNA (R03940, EC 2.1.2.9). Catalysed by methionyl-tRNA formyltransferase: MHSN_00570.
- L-Phenylalanine => L-Phenylalanyl-tRNA(Phe). ATP + L-Phenylalanine + tRNA(Phe) <=> AMP + Diphosphate + L-Phenylalanyl-tRNA(Phe) (R03660, EC 6.1.1.20). Catalysed by phenylalanyl-tRNA synthetase alpha chain: MHSN_01085; phenylalanyl-tRNA synthetase beta chain: MHSN_01090.
- L-Proline => L-Prolyl-tRNA(Pro). ATP + L-Proline + tRNA(Pro) <=> AMP + Diphosphate + L-Prolyl-tRNA(Pro) (R03661, EC 6.1.1.15). Catalysed by prolyl-tRNA synthetase: MHSN_03435.
- L-Serine => L-Seryl-tRNA(Ser). ATP + L-Serine + tRNA(Ser) <=> AMP + Diphosphate + L-Seryl-tRNA(Ser) (R03662, EC 6.1.1.11). Catalysed by seryl-tRNA synthetase: MHSN_00495.
- L-Threonine => L-Threonyl-tRNA(Thr). ATP + L-Threonine + tRNA(Thr) <=> AMP + Diphosphate + L-Threonyl-tRNA(Thr) (R03663, EC 6.1.1.3). Catalysed by threonyl-tRNA synthetase: MHSN_00695.
- L-Tryptophan => L-Tryptophanyl-tRNA(Trp). ATP + L-Tryptophan + tRNA(Trp) <=> AMP + Diphosphate + L-Tryptophanyl-tRNA(Trp) (R03664, EC 6.1.1.2). Catalysed by tryptophanyl-tRNA synthetase: MHSN_00700.
- L-Valine => L-Valyl-tRNA(Val). ATP + L-Valine + tRNA(Val) <=> AMP + Diphosphate + L-Valyl-tRNA(Val) (R03665, EC 6.1.1.9). Catalysed by valyl-tRNA synthetase: MHSN_03130.
- L-Aspartate => L-Aspartyl-tRNA(Asp). tRNA(Asp) + L-Aspartate + ATP <=> L-Aspartyl-tRNA(Asp) + Diphosphate + AMP (R05577, EC 6.1.1.12). Catalysed by aspartyl-tRNA synthetase: MHSN_02590.
- L-Glutamate => L-Glutamyl-tRNA(Glu). tRNA(Glu) + L-Glutamate + ATP <=> L-Glutamyl-tRNA(Glu) + Diphosphate + AMP (R05578, EC 6.1.1.24). Catalysed by nondiscriminating glutamyl-tRNA synthetase: MHSN_00530.
- L-Serine => L-Seryl-tRNA(Sec). ATP + L-Serine + tRNA(Sec) <=> AMP + Diphosphate + L-Seryl-tRNA(Sec) (R08218, EC 6.1.1.11). Catalysed by seryl-tRNA synthetase: MHSN_00495.

## Other genes on the map
- MHSN_02255: tRNA Asn [K14220]
- MHSN_01685: tRNA Asp [K14221]
- MHSN_03365: tRNA Cys [K14222]
- MHSN_02815: tRNA Gln [K14223]
- MHSN_02250: tRNA Glu [K14224]
- MHSN_02390: tRNA His [K14226]
- MHSN_02745: tRNA Ile [K14227]
- MHSN_01690: tRNA Phe [K14231]
- MHSN_01655: tRNA Pro [K14232]
- MHSN_02400: tRNA Trp [K14235]
- MHSN_02820: tRNA Tyr [K14236]
- MHSN_02680: tRNA Sec [K14238]
